Organism: Corallococcus aberystwythensis. Proteins placed by automatic annotation (unreviewed entries).

Other members. Genes: D7W81_09615 (A0A3A8QNK3)

Pathway: glycosylphosphatidylinositol-anchor biosynthesis (glycolipid biosynthesis) in Corallococcus aberystwythensis.
